Organism: Providencia heimbachae ATCC 35613. Proteins placed by automatic annotation (unreviewed entries).

Sub-pathway: betaine from betaine aldehyde
Step 1 of 1: betaine-aldehyde dehydrogenase (EC 1.2.1.8); choline dehydrogenase (EC 1.1.99.1). Genes: betA (M998_0736, A0A1B7K148)
  betaine aldehyde + NAD(+) + H2O = glycine betaine + NADH + 2 H(+) [RHEA:15305]
  choline + A = betaine aldehyde + AH2 [RHEA:17433]
Step 1 of 1: betaine-aldehyde dehydrogenase (EC 1.2.1.8). Genes: betB (M998_0737, A0A1B7K153)
  betaine aldehyde + NAD(+) + H2O = glycine betaine + NADH + 2 H(+) [RHEA:15305]
  betaine aldehyde + NADP(+) + H2O = glycine betaine + NADPH + 2 H(+) [RHEA:30067]

Not placed at a step:
Other members. Genes: betI (M998_0738, A0A1B7K166)

Pathway: betaine biosynthesis via choline pathway (amine and polyamine biosynthesis) in Providencia heimbachae ATCC 35613.
